Riboflavin metabolism - Desemzia incerta
KEGG pathway dinc00740
Organism: Desemzia incerta (Prokaryotes > Bacteria > Bacilli > Desemzia)
The steps and any description are KEGG's general ones. This genome's genes are matched to them by orthology.
Class: Metabolism > Metabolism of cofactors and vitamins

## Reactions
- 5-Amino-6-(5'-phospho-D-ribitylamino)uracil => 5-Amino-6-(1-D-ribitylamino)uracil. 5-Amino-6-(5'-phospho-D-ribitylamino)uracil + H2O <=> 5-Amino-6-(1-D-ribitylamino)uracil + Orthophosphate (R07280, EC 3.1.3.104). Catalysed by 5-amino-6-(5-phospho-D-ribitylamino)uracil phosphatase: QNK01_08835.
- Riboflavin => FMN. ATP + Riboflavin <=> ADP + FMN (R00549, EC 2.7.1.26). Catalysed by riboflavin kinase / FMN adenylyltransferase: ribF (QNK01_09775).
- FMN => FAD. ATP + FMN <=> Diphosphate + FAD (R00161, EC 2.7.7.2). Catalysed by riboflavin kinase / FMN adenylyltransferase: ribF.
- FMN => Reduced FMN. Reduced FMN + NADP+ <=> FMN + NADPH + H+ (R05706, EC 1.5.1.38). Catalysed by FMN reductase: QNK01_06105.
- Dimethylallyl diphosphate => Dimethylallyl phosphate. Dimethylallyl diphosphate + H2O <=> Dimethylallyl phosphate + Orthophosphate (R12896, EC 3.6.1.-). Catalysed by ADP-ribose diphosphatase: QNK01_08020.
- Prenol => Dimethylallyl phosphate. Prenol + ATP <=> Dimethylallyl phosphate + ADP (R12897, EC 2.7.1.-). Catalysed by hydroxyethylthiazole kinase: thiM (QNK01_05485).
